Thiamine diphosphate biosynthesis in Ornithobacterium rhinotracheale DSM 15997

Class: Cofactor biosynthesis. Proteins placed by automatic annotation (unreviewed entries).

Sub-pathway: thiamine phosphate from 4-amino-2-methyl-5-diphosphomethylpyrimidine and 4-methyl-5-(2-phosphoethyl)-thiazole
Step 1 of 1: thiamine phosphate synthase (EC 2.5.1.3). Genes: thiE (Ornrh_2302, I4A399)
  2-[(2R,5Z)-2-carboxy-4-methylthiazol-5(2H)-ylidene]ethyl phosphate + 4-amino-2-methyl-5-(diphosphooxymethyl)pyrimidine + 2 H(+) = thiamine phosphate + CO2 + diphosphate [RHEA:47844]
  4-methyl-5-(2-phosphooxyethyl)-thiazole + 4-amino-2-methyl-5-(diphosphooxymethyl)pyrimidine + H(+) = thiamine phosphate + diphosphate [RHEA:22328]
  2-(2-carboxy-4-methylthiazol-5-yl)ethyl phosphate + 4-amino-2-methyl-5-(diphosphooxymethyl)pyrimidine + 2 H(+) = thiamine phosphate + CO2 + diphosphate [RHEA:47848]

Sub-pathway: thiamine diphosphate from thiamine phosphate
Step 1 of 1: thiamine-phosphate kinase (EC 2.7.4.16). Genes: thiL (Ornrh_1899, I4A260)
  thiamine phosphate + ATP = thiamine diphosphate + ADP [RHEA:15913]

Not placed at a step:
Member: phosphomethylpyrimidine synthase (EC 4.1.99.17). Genes: thiC (Ornrh_2304, I4A3A1)
  5-amino-1-(5-phospho-beta-D-ribosyl)imidazole + S-adenosyl-L-methionine = 4-amino-2-methyl-5-(phosphooxymethyl)pyrimidine + CO + 5'-deoxyadenosine + formate + L-methionine + 3 H(+) [RHEA:24840]
Member: thiazole synthase (EC 2.8.1.10). Genes: thiG (Ornrh_2301, I4A398)
  [ThiS sulfur-carrier protein]-C-terminal-Gly-aminoethanethioate + 2-iminoacetate + 1-deoxy-D-xylulose 5-phosphate = [ThiS sulfur-carrier protein]-C-terminal Gly-Gly + 2-[(2R,5Z)-2-carboxy-4-methylthiazol-5(2H)-ylidene]ethyl phosphate + 2 H2O + H(+) [RHEA:26297]
